Target: Psmd7
Organism: Mus musculus (translated from human by orthology)
Evidence: text mining, prediction, high-throughput screens or automatic expansion of pathway diagrams; not curated as such by hand
Identifier: P26516
Protein name: 26S proteasome non-ATPase regulatory subunit 7

Text-mined or predicted regulation:
- Transcription factors without a cited paper, each regulates transcription of Psmd7: Cebpa, Ctcf, E2f1, E2f4, Egr1, Esr1, Ets1, Fos, Foxp1, Gata3, Hnf4a, Prdm14, Sox2, Tp53 [PAZAR, DoRothEA confidence D]; E2f6 [ENCODE-proximal]; Foxa1 [HOCOMOCO, PAZAR, DoRothEA confidence C]; Myc [RegNetwork, TRED, DoRothEA confidence D]; Stat1 [ARACNe-GTEx, PAZAR, DoRothEA confidence D]